AGORA2 Streptococcus thoraltensis DSM 12221: Tyrosine metabolism
Organism: Streptococcus thoraltensis DSM 12221
3 reactions and 11 genes.

reaction | equation | compartment | EC | gene rule | PMID
34DHOXPEGOX: 3, 4-Dihydroxyphenylethyleneglycol:NAD+ Oxidoreductase | 3,4-Dihydroxymandelaldehyde + H+ + NADH <=> 3,4-Dihydroxyphenylethyleneglycol + NAD+ | cytosol | 1.1.1.1 | g.29709.CDS.858 or g.29709.CDS.1655 or g.29709.CDS.551 or g.29709.CDS.1860 or g.29709.CDS.474 | -
OHEDH: 2-oxo-hept-3-ene-1,7-dioate hydratase | 2-Oxohept-3-ene-1,7-dioate + H2O => 2,4-Dihydroxyhept-2-enedioate | cytosol | 4.2.1.- | g.29709.CDS.340 | -
TYRTA: Tyrosine Transaminase | 2-Oxoglutarate + L-tyrosine <=> 3-(4-hydroxyphenyl)pyruvate + L-glutamate | cytosol | 2.6.1.1, 2.6.1.5, 2.6.1.57, 2.6.1.9 | 1123318.3.1454_21.peg or 1123318.3.1566_21.peg or 1123318.3.2028_18.peg or 1123318.3.470_21.peg or 1123318.3.642_21.peg | -

Genes: g.29709.CDS.858, g.29709.CDS.1655, g.29709.CDS.551, g.29709.CDS.1860, g.29709.CDS.474, g.29709.CDS.340, 1123318.3.1454_21.peg, 1123318.3.1566_21.peg, 1123318.3.2028_18.peg, 1123318.3.470_21.peg, 1123318.3.642_21.peg